superpathway of pentose and pentitol degradation in Penicillium freii
Subsystem of Pfreii (Penicillium-GEMs), a genome-scale metabolic model of Penicillium freii. It holds 6 reactions and 7 genes.
The model file names no subsystems; reactions are grouped by the subsystem or pathway that their identifiers have in BiGG, VMH, KEGG or MetaCyc, so a group may be only a fragment of its pathway.

reaction | equation | compartment | EC | gene rule | PMID
no name ENZRXN-14044 | NAD+ + L-arabitol <-> L-xylulose + NADH + H+ (PROTON_CCO-CYTOSOL) | several | - | KUM64905.1 | -
no name ENZRXN-14100 | NADP+ + xylitol <-> NADPH + H+ (PROTON_CCO-CYTOSOL) + L-xylulose | several | - | KUM57246.1 | -
no name ENZRXN-18623 | H+ (PROTON_CCO-CYTOSOL) + NADPH + D-xylopyranose -> NADP+ + xylitol | several | - | KUM64053.1 | -
no name ENZRXN-18916 | D-xylopyranose + NADP+ <-> NADPH + H+ (PROTON_CCO-CYTOSOL) + D-xylonolactone | several | - | KUM62245.1 | -
no name ENZRXN-20153 | glycolate + NAD+ -> glyoxylate + H+ (PROTON_CCO-CYTOSOL) + NADH | several | - | KUM57830.1 | -
no name ENZRXN-14051 | L-arabinonate -> 2-dehydro-3-deoxy-L-arabinonate + H2O | several | - | KUM59463.1 or KUM63307.1 | -